MapMan bin: Amino acid metabolism > biosynthesis > pyruvate family > pyruvate-derived amino acids
Species: Arabidopsis thaliana
Database: MapMan bin assignment (PLAZA 5.0)
Identifier: 4.1.3.2
Parent bin: Amino acid metabolism > biosynthesis > pyruvate family
Child terms with annotated genes: Amino acid metabolism > biosynthesis > pyruvate family > pyruvate-derived amino acids > acetolactate synthase complex (3); Amino acid metabolism > biosynthesis > pyruvate family > pyruvate-derived amino acids > ketol-acid reductoisomerase (1); Amino acid metabolism > biosynthesis > pyruvate family > pyruvate-derived amino acids > dihydroxy-acid dehydratase (1); Amino acid metabolism > biosynthesis > pyruvate family > pyruvate-derived amino acids > valine/leucine/isoleucine aminotransferase (6); Amino acid metabolism > biosynthesis > pyruvate family > pyruvate-derived amino acids > leucine (9)

Amino acid metabolism > biosynthesis > pyruvate family > pyruvate-derived amino acids > acetolactate synthase complex (3):
CSR1, AT2G31810, VAT1

Amino acid metabolism > biosynthesis > pyruvate family > pyruvate-derived amino acids > ketol-acid reductoisomerase (1):
AT3G58610

Amino acid metabolism > biosynthesis > pyruvate family > pyruvate-derived amino acids > dihydroxy-acid dehydratase (1):
- AT3G23940 (dehydratase family)

Amino acid metabolism > biosynthesis > pyruvate family > pyruvate-derived amino acids > valine/leucine/isoleucine aminotransferase (6):
- AT1G50110 (D-aminoacid aminotransferase-like PLP-dependent enzymes superfamily protein)
- BCAT-2 (branched-chain amino acid transaminase 2)
- BCAT4 (branched-chain aminotransferase4)
- BCAT-1 (branched-chain amino acid transaminase 1)
- BCAT3 (branched-chain aminotransferase 3)
- BCAT7 (D-aminoacid aminotransferase-like PLP-dependent enzymes superfamily protein)

Amino acid metabolism > biosynthesis > pyruvate family > pyruvate-derived amino acids > leucine (9):
IMS1, MAML-4, IPMI2, IMD3, IMD1, AT2G43090, IPMI1, IMD2, IIL1
